A KEGG organism pathway
Organism: Zalophus californianus (California sea lion) (Eukaryotes > Animals > Mammals > Carnivora)
Projected from a reference pathway through KEGG orthologs, so not all of it need apply to this organism.

## Interactions and regulation (reference wiring, genes placed by orthology)
* AGT activates AGTR1.
* AGTR1 indirectly activates TGFB2/TGFB3 and TGFB1.
* TGFB1 activates TGFBR2.
* TGFB2/TGFB3 activates TGFBR2.
* TGFBR1 phosphorylates SMAD2/SMAD3.
* SMAD2/SMAD3 activates SMAD4.
* Calcium cation activates PRKCA group (PRKCA, PRKCB, PRKCD, PRKCE, PRKCZ).
* PRKCA group indirectly activates MAPK1/MAPK3, MAPK12 group (MAPK12, MAPK11, MAPK14, MAPK13) and MAPK8/MAPK10/MAPK9 by phosphorylation.
* PRKCA group indirectly activates NOX1/CYBB/NOX4.
* MAPK12 group indirectly activates JUN and RELA/NFKB1.
* MAPK12 group indirectly activates SMAD2/SMAD3 by phosphorylation.
* JUN induces expression of TGFB1, AGER, VEGFA group (VEGFA, VEGFB, VEGFC, VEGFD), 113907932 [CCL2], SERPINE1, SELE, VCAM1, ICAM1, MMP2, IL1A/IL1B, IL6, CXCL8, TNF, F3, EDN1 and THBD.
* RELA/NFKB1 induces expression of AGER, VEGFA group, 113907932 [CCL2], SERPINE1, SELE, VCAM1, ICAM1, MMP2, IL1A/IL1B, IL6, CXCL8, TNF, F3, EDN1 and THBD.
* MAPK1/MAPK3 indirectly activates JUN and RELA/NFKB1.
* MAPK1/MAPK3 indirectly activates SMAD2/SMAD3 by phosphorylation.
* MAPK8/MAPK10/MAPK9 indirectly activates JUN and RELA/NFKB1.
* [Protein]-N(epsilon)-(carboxymethyl)lysine/[Protein]-N(epsilon)-(carboxyethyl)lysine/[Protein]-pyrraline activates AGER.
* AGER activates NOX1/CYBB/NOX4 and DIAPH1.
* AGER indirectly activates PLCD3 group (PLCD3, PLCD1, PLCD4, PLCB2, PLCB3, PLCB1, PLCB4, PLCG1, PLCG2, PLCE1) and PIK3CB group (PIK3CB, PIK3CA, PIK3CD, PIK3R3, PIK3R2, PIK3R1).
* AGER activates JAK2 by phosphorylation.
* PLCD3 group activates Diacylglycerol and D-myo-Inositol 1,4,5-trisphosphate.
* Diacylglycerol activates PRKCA group.
* DIAPH1 indirectly activates RAC1 group (RAC1, CDC42, 113919987 [RAC1], 113908643 [CDC42], 113920047 [CDC42], 113931995 [CDC42], 113934992 [CDC42], 113936173 [CDC42], 113936412 [CDC42], 118356749 [CDC42]).
* RAC1 group indirectly activates MAPK8/MAPK10/MAPK9 and MAPK12 group.
* PIK3CB group indirectly activates AKT1/AKT3/AKT2 and CASP3.
* AKT1/AKT3/AKT2 indirectly activates RELA/NFKB1.
* JAK2 activates STAT3, STAT1/STAT3 and STAT5B/113939059 [STAT5A] by phosphorylation.
* STAT3 induces expression of PIM1 and NFATC1.
* PIM1 indirectly activates NFATC1.
* STAT5B/113939059 [STAT5A] induces expression of CCND1.
* STAT1/STAT3 induces expression of COL1A1/COL1A2.
* HRAS/KRAS/NRAS indirectly activates MAPK1/MAPK3 and MAPK12 group.
* N-Acylsphingosine indirectly activates MAPK8/MAPK10/MAPK9 and MAPK12 group.
* MAPK12 group indirectly activates FOXO1 and BAX.
* MAPK12 group indirectly inhibits BCL2.
* BAX indirectly activates CASP3.
* BCL2 indirectly activates CASP3.
* MAPK8/MAPK10/MAPK9 indirectly activates FOXO1 and BAX.
* MAPK8/MAPK10/MAPK9 indirectly inhibits BCL2.
* NOS3 indirectly activates MAPK12 group and MAPK8/MAPK10/MAPK9.
* AGER indirectly activates PRKCB.
* PRKCB indirectly activates MAPK8/MAPK10/MAPK9.
* MAPK8/MAPK10/MAPK9 indirectly activates EGR1.

## Genes
* PIK3CB (113917022): phosphatidylinositol 4,5-bisphosphate 3-kinase catalytic subunit beta isoform isoform X1 [K00922; EC 2.7.1.153]
* PIK3CA (113918898): phosphatidylinositol 4,5-bisphosphate 3-kinase catalytic subunit alpha isoform [K00922; EC 2.7.1.153]
* PIK3CD (113924761): phosphatidylinositol 4,5-bisphosphate 3-kinase catalytic subunit delta isoform isoform X1 [K00922; EC 2.7.1.153]
* PLCG1 (113938304): LOW QUALITY PROTEIN: 1-phosphatidylinositol 4,5-bisphosphate phosphodiesterase gamma-1 [K01116; EC 3.1.4.11]
* MMP2 (113936159): 72 kDa type IV collagenase [K01398; EC 3.4.24.24]
* CDK4 (113921783): cyclin-dependent kinase 4 [K02089; EC 2.7.11.22]
* BAX (113935677): apoptosis regulator BAX isoform X1 [K02159]
* BCL2 (113912489): apoptosis regulator Bcl-2 isoform X1 [K02161]
* CASP3 (113924509): caspase-3 isoform X1 [K02187; EC 3.4.22.56]
* NFKB1 (113924266): nuclear factor NF-kappa-B p105 subunit isoform X1 [K02580]
* PIK3R3 (113911688): phosphatidylinositol 3-kinase regulatory subunit gamma isoform X1 [K02649]
* PIK3R2 (113917179): phosphatidylinositol 3-kinase regulatory subunit beta [K02649]
* PIK3R1 (113928897): phosphatidylinositol 3-kinase regulatory subunit alpha isoform X1 [K02649]
* PRKCA (113939477): protein kinase C alpha type isoform X1 [K02677; EC 2.7.11.13]
* HRAS (113914876): GTPase HRas isoform X1 [K02833]
* TNF (113927740): tumor necrosis factor [K03156]
* F3 (113911758): coagulation factor III (tissue factor) [K03901]
* THBD (113938048): thrombomodulin [K03907]
* SERPINE1 (113933082): plasminogen activator inhibitor 1 [K03982]
* AGTR1 (113915804): type-1 angiotensin II receptor [K04166]
* MAPK1 (113912320): mitogen-activated protein kinase 1 [K04371; EC 2.7.11.24]
* MAPK3 (113933258): mitogen-activated protein kinase 3 [K04371; EC 2.7.11.24]
* IL1A (113938273): interleukin-1 alpha isoform X1 [K04383]
* TGFBR2 (113916407): TGF-beta receptor type-2 [K04388; EC 2.7.11.30]
* 113919987: Ras-related C3 botulinum toxin substrate 1 [K04392]
* RAC1 (113932378): ras-related C3 botulinum toxin substrate 1 [K04392]
* 113908643: cell division control protein 42 [K04393]
* 113920047: cell division control protein 42 [K04393]
* CDC42 (113929757): cell division control protein 42 homolog isoform X1 [K04393]
* 113931995: cell division control protein 42 [K04393]
* 113934992: cell division control protein 42 [K04393]
* 113936173: cell division control protein 42 [K04393]
* 113936412: cell division control protein 42 [K04393]
* 118356749: cell division control protein 42 [K04393]
* MAPK8 (113922602): mitogen-activated protein kinase 8 isoform X1 [K04440; EC 2.7.11.24]
* MAPK10 (113925863): mitogen-activated protein kinase 10 isoform X1 [K04440; EC 2.7.11.24]
* MAPK9 (113928769): mitogen-activated protein kinase 9 isoform X1 [K04440; EC 2.7.11.24]
* MAPK12 (113921975): mitogen-activated protein kinase 12 isoform X1 [K04441; EC 2.7.11.24]
* MAPK11 (113923113): mitogen-activated protein kinase 11 isoform X1 [K04441; EC 2.7.11.24]
* MAPK14 (113926549): mitogen-activated protein kinase 14 isoform X1 [K04441; EC 2.7.11.24]
* MAPK13 (113927499): mitogen-activated protein kinase 13 isoform X1 [K04441; EC 2.7.11.24]
* NFATC1 (113926172): nuclear factor of activated T-cells, cytoplasmic 1 isoform X1 [K04446]
* JAK2 (113934060): tyrosine-protein kinase JAK2 isoform X1 [K04447; EC 2.7.10.2]
* JUN (113939569): transcription factor AP-1 [K04448]
* AKT1 (113910017): RAC-alpha serine/threonine-protein kinase isoform X1 [K04456; EC 2.7.11.1]
* AKT3 (113932035): RAC-gamma serine/threonine-protein kinase isoform X1 [K04456; EC 2.7.11.1]
* AKT2 (113935537): RAC-beta serine/threonine-protein kinase isoform X1 [K04456; EC 2.7.11.1]
* SMAD2 (113913242): mothers against decapentaplegic homolog 2 isoform X1 [K04500]
* SMAD4 (113912422): mothers against decapentaplegic homolog 4 isoform X1 [K04501]
* CCND1 (113914083): G1/S-specific cyclin-D1 [K04503]
* IL1B (113937839): interleukin-1 beta [K04519]
* TGFBR1 (113934484): LOW QUALITY PROTEIN: TGF-beta receptor type-1 [K04674; EC 2.7.11.30]
* STAT3 (113939486): signal transducer and activator of transcription 3 isoform X1 [K04692]
* PIM1 (113927583): serine/threonine-protein kinase pim-1 [K04702; EC 2.7.11.1]
* RELA (113914948): transcription factor p65 [K04735]
* IL6 (113911910): interleukin-6 [K05405]
* VEGFA (113927959): vascular endothelial growth factor A [K05448]
* VEGFC (113924071): vascular endothelial growth factor C isoform X1 [K05449]
* VEGFD (113931206): vascular endothelial growth factor D [K05449]
* FN1 (113919318): fibronectin isoform X1 [K05717]
* DIAPH1 (113929434): diaphanous 1 [K05740]
* PLCD3 (113908077): 1-phosphatidylinositol 4,5-bisphosphate phosphodiesterase delta-3 [K05857; EC 3.1.4.11]
* PLCD1 (113918521): 1-phosphatidylinositol 4,5-bisphosphate phosphodiesterase delta-1 isoform X1 [K05857; EC 3.1.4.11]
* PLCD4 (113919559): 1-phosphatidylinositol 4,5-bisphosphate phosphodiesterase delta-4 isoform X1 [K05857; EC 3.1.4.11]
* PLCB2 (113909205): 1-phosphatidylinositol 4,5-bisphosphate phosphodiesterase beta-2 isoform X1 [K05858; EC 3.1.4.11]
* PLCB3 (113915286): 1-phosphatidylinositol 4,5-bisphosphate phosphodiesterase beta-3 [K05858; EC 3.1.4.11]
* PLCB1 (113937245): 1-phosphatidylinositol 4,5-bisphosphate phosphodiesterase beta-1 isoform X1 [K05858; EC 3.1.4.11]
* PLCB4 (113937989): 1-phosphatidylinositol 4,5-bisphosphate phosphodiesterase beta-4 isoform X1 [K05858; EC 3.1.4.11]
* PLCG2 (113936075): 1-phosphatidylinositol 4,5-bisphosphate phosphodiesterase gamma-2 [K05859; EC 3.1.4.11]
* PLCE1 (113922859): 1-phosphatidylinositol 4,5-bisphosphate phosphodiesterase epsilon-1 isoform X2 [K05860; EC 3.1.4.11]
* PRKCD (113918529): protein kinase C delta type isoform X1 [K06068; EC 2.7.11.13]
* COL1A1 (113907859): LOW QUALITY PROTEIN: collagen alpha-1(I) chain [K06236]
* COL1A2 (113910930): collagen alpha-2(I) chain [K06236]
* COL4A4 (113919931): collagen alpha-4(IV) chain isoform X1 [K06237]
* COL4A3 (113919967): collagen alpha-3(IV) chain isoform X1 [K06237]
* COL4A1 (113920081): LOW QUALITY PROTEIN: collagen alpha-1(IV) chain [K06237]
* COL4A2 (113920510): collagen alpha-2(IV) chain isoform X1 [K06237]
* COL4A6 (113931429): collagen alpha-6(IV) chain isoform X1 [K06237]
* COL4A5 (113931430): collagen alpha-5(IV) chain isoform X1 [K06237]
* ICAM1 (113916701): intercellular adhesion molecule 1 [K06490]
* SELE (113932874): E-selectin isoform X1 [K06494]
* VCAM1 (113927174): vascular cell adhesion protein 1 [K06527]
* CDKN1B (113922890): cyclin-dependent kinase inhibitor 1B [K06624]
* FOXO1 (113919482): forkhead box protein O1 [K07201]
* KRAS (113921792): GTPase KRas isoform X1 [K07827]
* NRAS (113931879): GTPase NRas [K07828]
* NOX1 (113930946): NADPH oxidase 1 isoform X1 [K08008]
* EGR1 (113929574): early growth response protein 1 [K09203]
* AGT (113923905): angiotensinogen isoform X1 [K09821]
* CXCL8 (113925270): interleukin-8 [K10030]
* STAT1 (113919574): signal transducer and activator of transcription 1-alpha/beta [K11220]
* 113939059: signal transducer and activator of transcription 5A [K11223]
* STAT5B (113939349): signal transducer and activator of transcription 5B [K11224]
* NOS3 (113911718): nitric oxide synthase, endothelial isoform X1 [K13242; EC 1.14.13.39]
* TGFB1 (113936424): transforming growth factor beta-1 proprotein isoform X1 [K13375]
* TGFB2 (113932123): transforming growth factor beta-2 proprotein isoform X1 [K13376]
* TGFB3 (113910186): transforming growth factor beta-3 proprotein isoform X1 [K13377]
* 113907932: C-C motif chemokine 2 [K14624]
* EDN1 (113928058): endothelin-1 [K16366]
* VEGFB (113914350): vascular endothelial growth factor B isoform X1 [K16858]
* PRKCE (113937273): protein kinase C epsilon type isoform X1 [K18050; EC 2.7.11.13]
* PRKCZ (113924857): protein kinase C zeta type isoform X1 [K18952; EC 2.7.11.13]
* PRKCB (113932280): protein kinase C beta type isoform X1 [K19662; EC 2.7.11.13]
* COL3A1 (113920173): collagen type III alpha [K19720]
* AGER (113926528): advanced glycosylation end product-specific receptor [K19722]
* CYBB (113930268): NADPH oxidase 2 [K21421; EC 1.-.-.-]
* NOX4 (113914462): NADPH oxidase 4 [K21423; EC 1.6.3.-]
* SMAD3 (113909118): mothers against decapentaplegic homolog 3 isoform X1 [K23605]

The pathway described above: AGE-RAGE signaling pathway in diabetic complications - Zalophus californianus (California sea lion)
KEGG pathway zca04933
Class: Human Diseases > Endocrine and metabolic disease

Advanced glycation end products (AGEs) are a complex group of compounds produced through the non-enzymatic glycation and oxidation of proteins, lipids and nucleic acids, primarily due to aging and under certain pathologic condition such as huperglycemia. Some of the best chemically characterized AGEs include N-epsilon-carboxy-methyl-lysine (CML), N-epsilon-carboxy-ethyl-lysine (CEL), and Imidazolone. The major receptor for AGEs, known as receptor for advanced glycation end products (RAGE or AGER), belongs to the immunoglobulin superfamily and has been described as a pattern recognition receptor. AGE/RAGE signaling elicits activation of multiple intracellular signal pathways involving NADPH oxidase, protein kinase C, and MAPKs, then resulting in NF-kappaB activity. NF-kappa B promotes the expression of pro-inflammatory cytokines such as IL-1, IL-6 and TNF-alpha and a variety of atherosclerosis-related genes, including VCAM-1, tissue factor, VEGF, and RAGE. In addition, JAK-STAT-mediated and PI3K-Akt-dependent pathways are induced via RAGE, which in turn participate in cell proliferation and apoptosis respectively. Hypoxia-mediated induction of Egr-1 was also shown to require the AGE-RAGE interaction. The results of these signal transductions have been reported to be the possible mechanism that initates diabetic complications.
